Secondary metabolism > terpenoids > mevalonate pathway > mevalonate kinase
Beta vulgaris, MapMan bin assignment (PLAZA 5.0)

Identifier: 9.1.1.4
Parent bin: Secondary metabolism > terpenoids > mevalonate pathway

Genes assigned to this bin (1):
- EL10Ac4g09340
